Organism: Paramesorhizobium deserti. Proteins placed by automatic annotation (unreviewed entries).

Sub-pathway: D-glyceraldehyde 3-phosphate and glycerone phosphate from D-glucose
Step 2 of 4: glucose-6-phosphate isomerase (EC 5.3.1.9). Genes: ATN84_20925 (A0A135HPM1), pgi (ATN84_02920, A0A135HZZ4)
  alpha-D-glucose 6-phosphate = beta-D-fructose 6-phosphate [RHEA:11816]
Step 3 of 4: diphosphate--fructose-6-phosphate 1-phosphotransferase (EC 2.7.1.90). Genes: pfp (ATN84_14805, A0A135HSL7)
  beta-D-fructose 6-phosphate + diphosphate = beta-D-fructose 1,6-bisphosphate + phosphate + H(+) [RHEA:13613]
Step 4 of 4: fructose-bisphosphate aldolase (EC 4.1.2.13). Genes: ATN84_17560 (A0A135HRE2), ATN84_15315 (A0A135HSU2), ATN84_09290 (A0A135HWH2)
  beta-D-fructose 1,6-bisphosphate = D-glyceraldehyde 3-phosphate + dihydroxyacetone phosphate [RHEA:14729]

Sub-pathway: D-glyceraldehyde 3-phosphate from glycerone phosphate
Step 1 of 1: triose-phosphate isomerase (EC 5.3.1.1). Genes: ATN84_17485 (A0A135HRH4), tpiA (ATN84_08130, A0A135HVX6)
  D-glyceraldehyde 3-phosphate = dihydroxyacetone phosphate [RHEA:18585]

Sub-pathway: pyruvate from D-glyceraldehyde 3-phosphate
Step 2 of 5: phosphoglycerate kinase (EC 2.7.2.3). Genes: pgk (ATN84_15310, A0A135HSU6)
  (2R)-3-phosphoglycerate + ATP = (2R)-3-phospho-glyceroyl phosphate + ADP [RHEA:14801]
Step 3 of 5: phosphoglycerate mutase (2,3-diphosphoglycerate-dependent) (EC 5.4.2.11); phosphoglycerate mutase (2,3-diphosphoglycerate-independent) (EC 5.4.2.12). Genes: gpmA (ATN84_03430, A0A135I078)
  (2R)-2-phosphoglycerate = (2R)-3-phosphoglycerate [RHEA:15901]
Step 4 of 5: phosphopyruvate hydratase (EC 4.2.1.11). Genes: eno (ATN84_08095, A0A135HVY0)
  (2R)-2-phosphoglycerate = phosphoenolpyruvate + H2O [RHEA:10164]
Step 5 of 5: pyruvate kinase (EC 2.7.1.40). Genes: ATN84_15400 (A0A135HSV2)
  pyruvate + ATP = phosphoenolpyruvate + ADP + H(+) [RHEA:18157]

Pathway: glycolysis (carbohydrate degradation) in Paramesorhizobium deserti.
